Fructose and mannose metabolism in Paracoccus versutus DSM 582
Subsystem of EMBL GEMs Paracoccus versutus DSM 582, a genome-scale metabolic model of Paracoccus versutus DSM 582. It holds 3 reactions and 3 genes.
The model file names no subsystems; reactions are grouped by the subsystem or pathway that their identifiers have in BiGG, VMH, KEGG or MetaCyc, so a group may be only a fragment of its pathway.

reaction | equation | compartment | EC | gene rule | PMID
D Fructose 1 phosphate D glyceraldehyde 3 phosphate lyase | D-Fructose 1-phosphate <-> Dihydroxyacetone phosphate + D-Glyceraldehyde | cytosol | 4.1.2.13 | WP_036757649.1 | -
Mannose 1 phosphate guanylyltransferase | GTP + H+ + D-Mannose 1-phosphate -> GDP-D-mannose + Diphosphate | cytosol | 2.7.7.13 | WP_084197007.1 | -
D sorbitol dehydrogenase  D fructose producing | NAD+ + D-Sorbitol -> D-Fructose + H+ + NADH | cytosol | 1.1.1.15 | WP_036751276.1 | -

Genes: WP_036757649.1, WP_084197007.1, WP_036751276.1